Isopentenyl diphosphate biosynthesis via DXP pathway in Thermoflavifilum thermophilum

Class: Isoprenoid biosynthesis. Proteins placed by automatic annotation (unreviewed entries).

Sub-pathway: isopentenyl diphosphate from 1-deoxy-D-xylulose 5-phosphate
Step 1 of 6: 1-deoxy-D-xylulose-5-phosphate reductoisomerase (EC 1.1.1.267). Genes: dxr (SAMN05660895_1595, A0A1I7NEW3)
  2-C-methyl-D-erythritol 4-phosphate + NADP(+) = 1-deoxy-D-xylulose 5-phosphate + NADPH + H(+) [RHEA:13717]
Step 2 of 6: 2-C-methyl-D-erythritol 4-phosphate cytidylyltransferase (EC 2.7.7.60). Genes: ispD (SAMN05660895_1725, A0A1I7NFN6)
  2-C-methyl-D-erythritol 4-phosphate + CTP + H(+) = 4-CDP-2-C-methyl-D-erythritol + diphosphate [RHEA:13429]
Step 3 of 6: 4-(cytidine 5'-diphospho)-2-C-methyl-D-erythritol kinase (EC 2.7.1.148). Genes: ispE (SAMN05660895_2383, A0A1I7NN09)
  4-CDP-2-C-methyl-D-erythritol + ATP = 4-CDP-2-C-methyl-D-erythritol 2-phosphate + ADP + H(+) [RHEA:18437]
Step 4 of 6: 2-C-methyl-D-erythritol 2,4-cyclodiphosphate synthase (EC 4.6.1.12). Genes: ispF (SAMN05660895_0699, A0A1I7N621)
  4-CDP-2-C-methyl-D-erythritol 2-phosphate = 2-C-methyl-D-erythritol 2,4-cyclic diphosphate + CMP [RHEA:23864]
Step 5 of 6: (E)-4-hydroxy-3-methylbut-2-enyl-diphosphate synthase (flavodoxin) (EC 1.17.7.3); (E)-4-hydroxy-3-methylbut-2-enyl-diphosphate synthase (ferredoxin) (EC 1.17.7.1). Genes: ispG (SAMN05660895_1037, A0A1I7N9S8)
  (2E)-4-hydroxy-3-methylbut-2-enyl diphosphate + oxidized [flavodoxin] + H2O + 2 H(+) = 2-C-methyl-D-erythritol 2,4-cyclic diphosphate + reduced [flavodoxin] [RHEA:43604]
  (2E)-4-hydroxy-3-methylbut-2-enyl diphosphate + 2 oxidized [2Fe-2S]-[ferredoxin] + H2O = 2-C-methyl-D-erythritol 2,4-cyclic diphosphate + 2 reduced [2Fe-2S]-[ferredoxin] + H(+) [RHEA:26119]
